# Protein biosynthesis > ribosome biogenesis > rRNA biosynthesis > post-transcriptional rRNA modification > methylation > C/D small nucleolar ribonucleoprotein (snoRNP) rRNA methylation complex

Organism: Capsicum annuum
Source: MapMan bin assignment (PLAZA 5.0)

Protein biosynthesis > ribosome biogenesis > rRNA biosynthesis > post-transcriptional rRNA modification > methylation > C/D small nucleolar ribonucleoprotein (snoRNP) rRNA methylation complex > methyltransferase component Nop1/fibrillarin (1):
CAN.G236.12

Protein biosynthesis > ribosome biogenesis > rRNA biosynthesis > post-transcriptional rRNA modification > methylation > C/D small nucleolar ribonucleoprotein (snoRNP) rRNA methylation complex > snoRNP scaffold component Nop56 (1):
- CAN.G1076.18

Protein biosynthesis > ribosome biogenesis > rRNA biosynthesis > post-transcriptional rRNA modification > methylation > C/D small nucleolar ribonucleoprotein (snoRNP) rRNA methylation complex > snoRNP scaffold component Nop58 (2):
CAN.G4.12, CAN.G749.29

Protein biosynthesis > ribosome biogenesis > rRNA biosynthesis > post-transcriptional rRNA modification > methylation > C/D small nucleolar ribonucleoprotein (snoRNP) rRNA methylation complex > component Snu13 (3):
CAN.G230.3, CAN.G230.9, CAN.G697.4

Protein biosynthesis > ribosome biogenesis > rRNA biosynthesis > post-transcriptional rRNA modification > methylation > C/D small nucleolar ribonucleoprotein (snoRNP) rRNA methylation complex > auxiliary assembly component NUFIP (1):
- CAN.G134.56

Identifier: 17.1.1.2.1.5
Parent bin: Protein biosynthesis > ribosome biogenesis > rRNA biosynthesis > post-transcriptional rRNA modification > methylation
Child terms with annotated genes: Protein biosynthesis > ribosome biogenesis > rRNA biosynthesis > post-transcriptional rRNA modification > methylation > C/D small nucleolar ribonucleoprotein (snoRNP) rRNA methylation complex > methyltransferase component Nop1/fibrillarin (1); Protein biosynthesis > ribosome biogenesis > rRNA biosynthesis > post-transcriptional rRNA modification > methylation > C/D small nucleolar ribonucleoprotein (snoRNP) rRNA methylation complex > snoRNP scaffold component Nop56 (1); Protein biosynthesis > ribosome biogenesis > rRNA biosynthesis > post-transcriptional rRNA modification > methylation > C/D small nucleolar ribonucleoprotein (snoRNP) rRNA methylation complex > snoRNP scaffold component Nop58 (2); Protein biosynthesis > ribosome biogenesis > rRNA biosynthesis > post-transcriptional rRNA modification > methylation > C/D small nucleolar ribonucleoprotein (snoRNP) rRNA methylation complex > component Snu13 (3); Protein biosynthesis > ribosome biogenesis > rRNA biosynthesis > post-transcriptional rRNA modification > methylation > C/D small nucleolar ribonucleoprotein (snoRNP) rRNA methylation complex > auxiliary assembly component NUFIP (1)
